Gluconeogenesis in Formicarius rufipectus

Class: Carbohydrate biosynthesis. Proteins placed by automatic annotation (unreviewed entries).

Member: phosphoenolpyruvate carboxykinase (GTP) (EC 4.1.1.32). Genes: Pck1 (FORRUF_R13088, A0A7L0NZZ1)
  oxaloacetate + GTP = phosphoenolpyruvate + GDP + CO2 [RHEA:10388]
  L-seryl-[protein] + GTP = O-phospho-L-seryl-[protein] + GDP + H(+) [RHEA:64020]
Member: fructose-bisphosphatase (EC 3.1.3.11). Genes: Fbp2 (FORRUF_R05667, A0A7L0NRJ1), Fbp1 (FORRUF_R05666, A0A7L0NSU1)
  beta-D-fructose 1,6-bisphosphate + H2O = beta-D-fructose 6-phosphate + phosphate [RHEA:11064]
Member: glucose-6-phosphatase (EC 3.1.3.9). Genes: G6pc2 (FORRUF_R03511, A0A7L0MZQ6), G6pc (FORRUF_R08720, A0A7L0NIN5)
  D-glucose 6-phosphate + H2O = D-glucose + phosphate [RHEA:16689]
Member: triose-phosphate isomerase (EC 5.3.1.1); methylglyoxal synthase (EC 4.2.3.3). Genes: Tpi1 (FORRUF_R03292, A0A7L0N9N9)
  D-glyceraldehyde 3-phosphate = dihydroxyacetone phosphate [RHEA:18585]
  dihydroxyacetone phosphate = methylglyoxal + phosphate [RHEA:17937]
